Organism: Mycolicibacterium helvum. Proteins placed by automatic annotation (unreviewed entries).

Sub-pathway: phosphatidate from CDP-diacylglycerol
Step 1 of 1: CDP-diacylglycerol diphosphatase (EC 3.6.1.26). Genes: cdh (MHEL_51810, A0A7I7TCV3)
  a CDP-1,2-diacyl-sn-glycerol + H2O = a 1,2-diacyl-sn-glycero-3-phosphate + CMP + 2 H(+) [RHEA:15221]

Pathway: CDP-diacylglycerol degradation (phospholipid metabolism) in Mycolicibacterium helvum.
